Organism: Pisum sativum
Source: MapMan bin assignment (PLAZA 5.0)

Genes assigned to this bin (3):
- Psat6g243680
- Psat3g188480
- Psat6g243600

MapMan bin: Protein translocation > nucleus > nucleocytoplasmic transport > cargo receptor activities > import karyopherin (SAD2/EMA1)
Identifier: 23.5.1.2.8
Parent bin: Protein translocation > nucleus > nucleocytoplasmic transport > cargo receptor activities
